# Photosynthesis > photophosphorylation > ATP synthase complex > assembly > assembly factor (CGL160)

Organism: Miscanthus sinensis
Source: MapMan bin assignment (PLAZA 5.0)

Genes assigned to this bin (2):
- Misin06G218600
- Misin05G219500

Identifier: 1.1.9.3.1
Parent bin: Photosynthesis > photophosphorylation > ATP synthase complex > assembly
